Lipopolysaccharide biosynthesis - Frateuria aurantia
KEGG pathway fau00540
Organism: Frateuria aurantia (Prokaryotes > Bacteria > other Gammaproteobacteria > Frateuria)
Derived from the reference map by orthology, which does not show that the pathway is active here.
Class: Metabolism > Glycan biosynthesis and metabolism

Lipopolysaccharide (LPS) is the major component of the outer membrane of Gram-negative bacteria consisting of three domains: a hydrophobic anchor called lipid A, a non-repeating core oligosaccharide (OS) and a repetitive glycan polymer called O-antigen or O-polysaccharide (O-PS). The enzymes for the biosynthesis of lipid A are well conserved among Gram-negative bacterial species. The core OS connecting lipid A with O-antigen is divided into inner and outer parts. Five core types, K-12 and R1-R4, are identified in Escherichia coli, with the common inner part composed of Kdo (ketodeoxyoctulosonic acid) and Hep (heptose) residues and the outer part made of various sugar residues. O-antigen is the most variable part used for serotyping of pathogenic Escherichia coli, where about 170 types are known. All three domains are involved in toxicity, pathogenicity, antimicrobial resistance and other activities.

KDO2-lipid A biosynthesis, Raetz pathway, LpxL-LpxM type (module M00060, partly present):
Step 1: UDP-N-acetyl-alpha-D-glucosamine => UDP-3-O-(3-hydroxytetradecanoyl)-N-acetylglucosamine. (3R)-3-Hydroxytetradecanoyl-[acyl-carrier protein] + UDP-N-acetyl-alpha-D-glucosamine <=> Acyl-carrier protein + UDP-3-O-(3-hydroxytetradecanoyl)-N-acetylglucosamine (R04567, EC 2.3.1.129). Catalysed by UDP-N-acetylglucosamine acyltransferase: Fraau_0712.
Step 2: UDP-3-O-(3-hydroxytetradecanoyl)-N-acetylglucosamine => UDP-3-O-(3-hydroxytetradecanoyl)-D-glucosamine. UDP-3-O-(3-hydroxytetradecanoyl)-N-acetylglucosamine + H2O <=> UDP-3-O-(3-hydroxytetradecanoyl)-D-glucosamine + Acetate (R04587, EC 3.5.1.108). Catalysed by UDP-3-O-[3-hydroxymyristoyl] N-acetylglucosamine deacetylase: Fraau_0378, Fraau_2832.
Step 3: UDP-3-O-(3-hydroxytetradecanoyl)-D-glucosamine => UDP-2,3-bis(3-hydroxytetradecanoyl)glucosamine. UDP-3-O-(3-hydroxytetradecanoyl)-D-glucosamine + (3R)-3-Hydroxytetradecanoyl-[acyl-carrier protein] <=> UDP-2,3-bis(3-hydroxytetradecanoyl)glucosamine + Acyl-carrier protein (R04550, EC 2.3.1.191). Catalysed by UDP-3-O-[3-hydroxymyristoyl] glucosamine N-acyltransferase: Fraau_0714.
Step 4: UDP-2,3-bis(3-hydroxytetradecanoyl)glucosamine => Lipid X. UDP-2,3-bis(3-hydroxytetradecanoyl)glucosamine + H2O <=> UMP + Lipid X (R04549, EC 3.6.1.54). Catalysed by UDP-2,3-diacylglucosamine hydrolase: Fraau_2565.
Step 5: UDP-2,3-bis(3-hydroxytetradecanoyl)glucosamine + Lipid X => Lipid A disaccharide. UDP-2,3-bis(3-hydroxytetradecanoyl)glucosamine + Lipid X <=> UDP + Lipid A disaccharide (R04606, EC 2.4.1.182). Catalysed by lipid-A-disaccharide synthase: Fraau_0711.
Step 6: Lipid A disaccharide => 2,3,2'3'-Tetrakis(3-hydroxytetradecanoyl)-D-glucosaminyl-1,6-beta-D-glucosamine 1,4'-bisphosphate. ATP + Lipid A disaccharide <=> ADP + 2,3,2'3'-Tetrakis(3-hydroxytetradecanoyl)-D-glucosaminyl-1,6-beta-D-glucosamine 1,4'-bisphosphate (R04657, EC 2.7.1.130). Catalysed by tetraacyldisaccharide 4'-kinase: Fraau_1655.
Step 7: 2,3,2'3'-Tetrakis(3-hydroxytetradecanoyl)-D-glucosaminyl-1,6-beta-D-glucosamine 1,4'-bisphosphate => 3-Deoxy-D-manno-octulosonyl-lipid IV(A). 2,3,2'3'-Tetrakis(3-hydroxytetradecanoyl)-D-glucosaminyl-1,6-beta-D-glucosamine 1,4'-bisphosphate + CMP-3-deoxy-D-manno-octulosonate <=> 3-Deoxy-D-manno-octulosonyl-lipid IV(A) + CMP (R04658, EC 2.4.99.12). Catalysed by 3-deoxy-D-manno-octulosonic-acid transferase: Fraau_0489.
Step 8: 3-Deoxy-D-manno-octulosonyl-lipid IV(A) => KDO2-lipid IVA. 3-Deoxy-D-manno-octulosonyl-lipid IV(A) + CMP-3-deoxy-D-manno-octulosonate <=> KDO2-lipid IVA + CMP (R05074, EC 2.4.99.13). Catalysed by 3-deoxy-D-manno-octulosonic-acid transferase: Fraau_0489.
Step 9: KDO2-lipid IVA => Lauroyl-KDO2-lipid IV(A). Dodecanoyl-[acyl-carrier protein] + KDO2-lipid IVA <=> Lauroyl-KDO2-lipid IV(A) + Acyl-carrier protein (R05146, EC 2.3.1.241). Catalysed by Kdo2-lipid IVA lauroyltransferase/acyltransferase: Fraau_0245.
Step 10: Lauroyl-KDO2-lipid IV(A) => KDO2-lipid A. Reaction R05075. No gene is listed for this step.

Further reactions:
  3-Deoxy-D-manno-octulosonyl-lipid IV(A) => 4-O-Phospho-alpha-Kdo-(2->6)-lipid IVA. 3-Deoxy-D-manno-octulosonyl-lipid IV(A) + ATP <=> 4-O-Phospho-alpha-Kdo-(2->6)-lipid IVA + ADP (R09767, EC 2.7.1.166). Catalysed by 3-deoxy-D-manno-octulosonic acid kinase: Fraau_1379.
  KDO2-lipid A => (S)-2-Hydroxymyristate-modified lipid A. KDO2-lipid A + 2-Oxoglutarate + Oxygen <=> (S)-2-Hydroxymyristate-modified lipid A + Succinate + CO2 (R12210, EC 1.14.11.-). Catalysed by beta-hydroxylase: Fraau_2555, Fraau_3022.
  Octadecanoyl-[acyl-carrier protein] + H. pylori KDO2-lipid IVA <=> Stearoyl-KDO2-lipid IVA + Acyl-carrier protein (R12193, EC 2.3.1.-). Catalysed by Kdo2-lipid IVA lauroyltransferase/acyltransferase: Fraau_0245.
  3-Deoxy-D-manno-octulosonyl-lipid IV(A) + CMP-3-deoxy-D-manno-octulosonate <=> Di[3-deoxy-D-manno-octulosonyl]-lipid IV(A) + CMP (R06285, EC 2.4.99.13). Catalysed by 3-deoxy-D-manno-octulosonic-acid transferase: Fraau_0489.

Other genes on the map:
  Fraau_0488: lipid
